One subsystem of AGORA2 Desulfovibrio desulfuricans subsp aestuarii DSM 17919 ATCC 29578, a genome-scale metabolic model of Desulfovibrio desulfuricans subsp aestuarii DSM 17919 ATCC 29578, version 2.01: 127 reactions and 21 genes.

reaction | equation | compartment | EC | gene rule | PMID
14-methyl-hexa-decanoyl-ACP[acyl-carrier-protein] transferase | 14-methyl-hexa-decanoyl-ACP + CoA <-> acyl carrier protein + fa12coa,Anteiso-C17:0 CoA Anteisoheptadecanoyl-CoA | cytosol | 2.3.1.180 | F461_RS0110880 | -
2-methylbutanoyl-CoA[acyl-carrier-protein] transferase | 2-methylbutanoyl-CoA(4-) + acyl carrier protein <-> 2-methylbutanoyl-ACP,2-methylbutyryl-ACP + CoA | cytosol | 2.3.1.180 | F461_RS0110880 | -
12-methyl-tetra-decanoyl-ACP[acyl-carrier-protein] transferase | 12-methyl-tetra-decanoyl-ACP + CoA <-> acyl carrier protein + fa4coa,Anteiso-C15:0 CoA Anteisopentadecanoyl-CoA | cytosol | 2.3.1.180 | F461_RS0110880 | -
2-methylpropionyl-CoA[acyl-carrier-protein] transferase | acyl carrier protein + isobutyryl-CoA(4-) <-> 2-methylpropionyl-ACP,isobutyryl-ACP + CoA | cytosol | 2.3.1.180 | F461_RS0110880 | -
14-methyl-pentadecanoyl-ACP[acyl-carrier-protein] transferase | 14-methyl-pentadecanoyl-ACP + CoA <-> acyl carrier protein + fa6coa,Iso-C16:0 CoA Isohexadecanoyl-CoA | cytosol | 2.3.1.180 | F461_RS0110880 | -
15-methyl-hexa-decanoyl-ACP[acyl-carrier-protein] transferase | 15-methyl-hexa-decanoyl-ACP + CoA <-> acyl carrier protein + fa11coa, Iso-C17:0 CoA Isoheptadecanoyl-CoA | cytosol | 2.3.1.180 | F461_RS0110880 | -
13-methyl-tetra-decanoyl-ACP[acyl-carrier-protein] transferase | 13-methyl-tetra-decanoyl-ACP + CoA <-> acyl carrier protein + fa3coa,Iso-C15:0 CoA Isopentadecanoyl-CoA | cytosol | 2.3.1.180 | F461_RS0110880 | -
12-methyl-tridecanoyl-ACP[acyl-carrier-protein] transferase | 12-methyl-tridecanoyl-ACP + CoA <-> acyl carrier protein + fa1coa,Iso-C14:0 CoA Isotetradecanoyl-CoA | cytosol | 2.3.1.180 | F461_RS0110880 | -
3-methylbutanoyl-CoA[acyl-carrier-protein] transferase | acyl carrier protein + Isovaleryl-CoA <-> 3-methylbutanoyl-ACP,isovaleryl-ACP + CoA | cytosol | 2.3.1.180 | F461_RS0110880 | -
hexadecanoyl-ACP[acyl-carrier-protein] transferase | CoA + Palmitoyl-ACP (n-C16:0ACP) <-> acyl carrier protein + Palmitoyl-CoA (n-C16:0CoA) | cytosol | 2.3.1.180 | F461_RS0110880 | -
stearyl-ACP[acyl-carrier-protein] transferase | CoA + Octadecanoyl-ACP (n-C18:0ACP) <-> acyl carrier protein + Stearoyl-CoA (n-C18:0CoA) | cytosol | 2.3.1.180 | F461_RS0110880 | -
tetradecanoyl-ACP[acyl-carrier-protein] transferase | CoA + Myristoyl-ACP (n-C14:0ACP) <-> acyl carrier protein + Tetradecanoyl-CoA (n-C14:0CoA) | cytosol | 2.3.1.180 | F461_RS0110880 | -
myristoyl-1-acylglycerol-3-phosphate O-acyltransferase | 1-tetradecanoyl-sn-glycerol 3-phosphate + Tetradecanoyl-CoA (n-C14:0CoA) -> CoA + 1,2-ditetradecanoyl-sn-glycerol 3-phosphate | cytosol | 2.3.1.51 | F461_RS0113625 or F461_RS0106330 or F461_RS18770 | -
CDP-diacylglycerol synthetase (n-C14:0) | CTP + H+ + 1,2-ditetradecanoyl-sn-glycerol 3-phosphate -> CDP-1,2-ditetradecanoylglycerol + Diphosphate | cytosol | 2.7.7.41 | F461_RS0106390 | -
Phosphatidylglycerol synthase (n-C14:0) | CDP-1,2-ditetradecanoylglycerol + Glycerol 3-phosphate -> CMP + H+ + Phosphatidylglycerophosphate (ditetradecanoyl, n-C14:0) | cytosol | 2.7.8.5 | F461_RS0113960 | -
phosphatidylglycerol phosphate phosphatase (n-C14:0) | H2O + Phosphatidylglycerophosphate (ditetradecanoyl, n-C14:0) -> Phosphatidylglycerol (ditetradecanoyl, n-C14:0) + phosphate | cytosol | 3.1.3.27 | F461_RS0102605 | -
myristoyl-cardiolipin synthase | 2 Phosphatidylglycerol (ditetradecanoyl, n-C14:0) <-> cardiolipin (tetratetradecanoyl, n-C14:0) + Glycerol | cytosol | 2.7.8.- | F461_RS0109850 | -
palmitoyl-cardiolipin synthase | 2 Phosphatidylglycerol (dihexadecanoyl, n-C16:0) <-> cardiolipin (tetrahexadecanoyl, n-C16:0) + Glycerol | cytosol | 2.7.8.- | F461_RS0109850 | -
stearoyl-cardiolipin synthase | 2 Phosphatidylglycerol (dioctadecanoyl, n-C18:0) <-> cardiolipin (tetraoctadecanoyl, n-C18:0) + Glycerol | cytosol | 2.7.8.- | F461_RS0109850 | -
anteisopentadecanoyl-cardiolipin synthase | 2 Phosphatidylglycerol (12-methyl-tetradecanoyl, anteiso-C15) <-> cardiolipin (12-methyl-tetradecanoyl, anteiso-C15) + Glycerol | cytosol | 2.7.8.- | F461_RS0109850 | -
anteisoheptadecanoyl-cardiolipin synthase | 2 Phosphatidylglycerol (14-methyl-hexadecanoyl, anteiso-C17) <-> cardiolipin (14-methyl-hexadecanoyl, anteiso-C17) + Glycerol | cytosol | 2.7.8.- | F461_RS0109850 | -
isotetradecanoyl-cardiolipin synthase | 2 Phosphatidylglycerol (12-methyltridecanoyl, iso-C14) <-> cardiolipin (12-methyl-tridecanoyl, iso-C14) + Glycerol | cytosol | 2.7.8.- | F461_RS0109850 | -
isopentadecanoyl-cardiolipin synthase | 2 Phosphatidylglycerol (13-methyltetradecanoyl, iso-C15) <-> cardiolipin (13-methyl-tetradecanoyl, iso-C15) + Glycerol | cytosol | 2.7.8.- | F461_RS0109850 | -
isohexadecanoyl-cardiolipin synthase | 2 Phosphatidylglycerol (14-methylpentadecanoyl, iso-C16) <-> cardiolipin (14-methyl-pentadecanoyl, iso-C16) + Glycerol | cytosol | 2.7.8.- | F461_RS0109850 | -
isoheptadecanoyl-cardiolipin synthase | 2 Phosphatidylglycerol (15-methyl-hexadecanoyl, iso-C17) <-> cardiolipin (15-methyl-hexadecanoyl, iso-C17) + Glycerol | cytosol | 2.7.8.- | F461_RS0109850 | -
Glycerol Kinase | ATP + Glycerol -> ADP + Glycerol 3-phosphate + H+ | cytosol | 2.7.1.30 | F461_RS0112655 | -
glycerol-3-phosphate acyltransferase (C12:0) | Dodecanoyl-ACP (n-C12:0ACP) + Glycerol 3-phosphate -> 1-acyl-sn-glycerol 3-phosphate(2-) + acyl carrier protein | cytosol | 2.3.1.15 | F461_RS0109510 and F461_RS0111285 | -
1-tetradecanoyl-sn-glycerol 3-phosphate O-acyltransferase (n-C12:0) | 1-acyl-sn-glycerol 3-phosphate(2-) + Dodecanoyl-ACP (n-C12:0ACP) -> acyl carrier protein + 1,2-didodecanoyl-sn-glycerol 3-phosphate | cytosol | 2.3.1.51 | F461_RS18770 or F461_RS0113625 or F461_RS0106330 | -
CDP-diacylglycerol synthetase (n-C12:0) | CTP + H+ + 1,2-didodecanoyl-sn-glycerol 3-phosphate -> CDP-1,2-didodecanoylglycerol + Diphosphate | cytosol | 2.7.7.41 | F461_RS0106390 | -
Phosphatidylglycerol synthase (n-C12:0) | CDP-1,2-didodecanoylglycerol + Glycerol 3-phosphate -> CMP + H+ + Phosphatidylglycerophosphate (didodecanoyl, n-C12:0) | cytosol | 2.7.8.5 | F461_RS0113960 | -
phosphatidylglycerol phosphate phosphatase (n-C14:0) | H2O + Phosphatidylglycerophosphate (didodecanoyl, n-C12:0) -> Phosphatidylglycerol (didodecanoyl, n-C12:0) + phosphate | cytosol | 3.1.3.27 | F461_RS0102605 | -
Phosphatidylserine syntase (n-C12:0) | CDP-1,2-didodecanoylglycerol + L-serine -> CMP + H+ + phosphatidylserine (didodecanoyl, n-C12:0) | cytosol | 2.7.8.8 | F461_RS0109085 | -
Phosphatidylserine decarboxylase (n-C12:0) | H+ + phosphatidylserine (didodecanoyl, n-C12:0) -> CO2 + phosphatidylethanolamine (didodecanoyl, n-C12:0) | cytosol | 4.1.1.65 | F461_RS0109090 | -
glycerol-3-phosphate acyltransferase (C14:0) | Glycerol 3-phosphate + Myristoyl-ACP (n-C14:0ACP) -> 1-tetradecanoyl-sn-glycerol 3-phosphate + acyl carrier protein | cytosol | 2.3.1.15 | F461_RS0109510 and F461_RS0111285 | -
1-tetradecanoyl-sn-glycerol 3-phosphate O-acyltransferase (n-C14:0) | 1-tetradecanoyl-sn-glycerol 3-phosphate + Myristoyl-ACP (n-C14:0ACP) -> acyl carrier protein + 1,2-ditetradecanoyl-sn-glycerol 3-phosphate | cytosol | 2.3.1.51 | F461_RS18770 or F461_RS0113625 or F461_RS0106330 | -
glycerol-3-phosphate acyltransferase (C14:1) | Glycerol 3-phosphate + cis-tetradec-7-enoyl-[acyl-carrier protein] (n-C14:1) -> 1-tetradec-7-enoyl-sn-glycerol 3-phosphate + acyl carrier protein | cytosol | 2.3.1.15 | F461_RS0111285 and F461_RS0109510 | -
1-tetradec-7-enoyl-sn-glycerol 3-phosphate O-acyltransferase (n-C14:1) | 1-tetradec-7-enoyl-sn-glycerol 3-phosphate + cis-tetradec-7-enoyl-[acyl-carrier protein] (n-C14:1) -> acyl carrier protein + 1,2-ditetradec-7-enoyl-sn-glycerol 3-phosphate | cytosol | 2.3.1.51 | F461_RS18770 or F461_RS0113625 or F461_RS0106330 | -
CDP-diacylglycerol synthetase (n-C14:1) | CTP + H+ + 1,2-ditetradec-7-enoyl-sn-glycerol 3-phosphate -> CDP-1,2-ditetradec-7-enoylglycerol + Diphosphate | cytosol | 2.7.7.41 | F461_RS0106390 | -
Phosphatidylglycerol synthase (n-C14:1) | CDP-1,2-ditetradec-7-enoylglycerol + Glycerol 3-phosphate -> CMP + H+ + Phosphatidylglycerophosphate (ditetradec-7-enoyl, n-C14:1) | cytosol | 2.7.8.5 | F461_RS0113960 | -
phosphatidylglycerol phosphate phosphatase (n-C14:1) | H2O + Phosphatidylglycerophosphate (ditetradec-7-enoyl, n-C14:1) -> Phosphatidylglycerol (ditetradec-7-enoyl, n-C14:1) + phosphate | cytosol | 3.1.3.27 | F461_RS0102605 | -
Phosphatidylserine syntase (n-C14:1) | CDP-1,2-ditetradec-7-enoylglycerol + L-serine -> CMP + H+ + phosphatidylserine (ditetradec-7-enoyl, n-C14:1) | cytosol | 2.7.8.8 | F461_RS0109085 | -
Phosphatidylserine decarboxylase (n-C14:1) | H+ + phosphatidylserine (ditetradec-7-enoyl, n-C14:1) -> CO2 + phosphatidylethanolamine (ditetradec-7-enoyl, n-C14:1) | cytosol | 4.1.1.65 | F461_RS0109090 | -
glycerol-3-phosphate acyltransferase (C16:0) | Glycerol 3-phosphate + Palmitoyl-ACP (n-C16:0ACP) -> 1-hexadecanoyl-sn-glycerol 3-phosphate + acyl carrier protein | cytosol | 2.3.1.15 | F461_RS0109510 and F461_RS0111285 | -
palmitoyl-1-acylglycerol-3-phosphate O-acyltransferase | 1-hexadecanoyl-sn-glycerol 3-phosphate + Palmitoyl-CoA (n-C16:0CoA) -> CoA + 1,2-dihexadecanoyl-sn-glycerol 3-phosphate | cytosol | 2.3.1.51 | F461_RS0113625 or F461_RS0106330 or F461_RS18770 | -
CDP-diacylglycerol synthetase (n-C16:0) | CTP + H+ + 1,2-dihexadecanoyl-sn-glycerol 3-phosphate -> CDP-1,2-dihexadecanoylglycerol + Diphosphate | cytosol | 2.7.7.41 | F461_RS0106390 | -
Phosphatidylglycerol synthase (n-C16:0) | CDP-1,2-dihexadecanoylglycerol + Glycerol 3-phosphate -> CMP + H+ + Phosphatidylglycerophosphate (dihexadecanoyl, n-C16:0) | cytosol | 2.7.8.5 | F461_RS0113960 | -
phosphatidylglycerol phosphate phosphatase (n-C16:0) | H2O + Phosphatidylglycerophosphate (dihexadecanoyl, n-C16:0) -> Phosphatidylglycerol (dihexadecanoyl, n-C16:0) + phosphate | cytosol | 3.1.3.27 | F461_RS0102605 | -
Phosphatidylserine syntase (n-C16:0) | CDP-1,2-dihexadecanoylglycerol + L-serine -> CMP + H+ + phosphatidylserine (dihexadecanoyl, n-C16:0) | cytosol | 2.7.8.8 | F461_RS0109085 | -
Phosphatidylserine decarboxylase (n-C16:0) | H+ + phosphatidylserine (dihexadecanoyl, n-C16:0) -> CO2 + phosphatidylethanolamine (dihexadecanoyl, n-C16:0) | cytosol | 4.1.1.65 | F461_RS0109090 | -
1-hexadecanoyl-sn-glycerol 3-phosphate O-acyltransferase (n-C16:0) | 1-hexadecanoyl-sn-glycerol 3-phosphate + Palmitoyl-ACP (n-C16:0ACP) -> acyl carrier protein + 1,2-dihexadecanoyl-sn-glycerol 3-phosphate | cytosol | 2.3.1.51 | F461_RS18770 or F461_RS0113625 or F461_RS0106330 | -
glycerol-3-phosphate acyltransferase (C16:1) | Glycerol 3-phosphate + cis-hexadec-9-enoyl-[acyl-carrier protein] (n-C16:1) -> 1-hexadec-9-enoyl-sn-glycerol 3-phosphate + acyl carrier protein | cytosol | 2.3.1.15 | F461_RS0109510 and F461_RS0111285 | -
1-hexadec-7-enoyl-sn-glycerol 3-phosphate O-acyltransferase (n-C16:1) | 1-hexadec-9-enoyl-sn-glycerol 3-phosphate + cis-hexadec-9-enoyl-[acyl-carrier protein] (n-C16:1) -> acyl carrier protein + 1,2-dihexadec-9-enoyl-sn-glycerol 3-phosphate | cytosol | 2.3.1.51 | F461_RS0106330 or F461_RS0113625 or F461_RS18770 | -
CDP-diacylglycerol synthetase (n-C16:1) | CTP + H+ + 1,2-dihexadec-9-enoyl-sn-glycerol 3-phosphate -> CDP-1,2-dihexadec-9-enoylglycerol + Diphosphate | cytosol | 2.7.7.41 | F461_RS0106390 | -
Phosphatidylglycerol synthase (n-C16:1) | CDP-1,2-dihexadec-9-enoylglycerol + Glycerol 3-phosphate -> CMP + H+ + Phosphatidylglycerophosphate (dihexadec-9-enoyl, n-C16:1) | cytosol | 2.7.8.5 | F461_RS0113960 | -
phosphatidylglycerol phosphate phosphatase (n-C16:1) | H2O + Phosphatidylglycerophosphate (dihexadec-9-enoyl, n-C16:1) -> Phosphatidylglycerol (dihexadec-9-enoyl, n-C16:1) + phosphate | cytosol | 3.1.3.27 | F461_RS0102605 | -
Phosphatidylserine syntase (n-C16:1) | CDP-1,2-dihexadec-9-enoylglycerol + L-serine -> CMP + H+ + phosphatidylserine (dihexadec-9-enoyl, n-C16:1) | cytosol | 2.7.8.8 | F461_RS0109085 | -
Phosphatidylserine decarboxylase (n-C16:1) | H+ + phosphatidylserine (dihexadec-9-enoyl, n-C16:1) -> CO2 + phosphatidylethanolamine (dihexadec-9enoyl, n-C16:1) | cytosol | 4.1.1.65 | F461_RS0109090 | -
glycerol-3-phosphate acyltransferase (C18:0) | Glycerol 3-phosphate + Octadecanoyl-ACP (n-C18:0ACP) -> 1-octadecanoyl-sn-glycerol 3-phosphate + acyl carrier protein | cytosol | 2.3.1.15 | F461_RS0109510 and F461_RS0111285 | -
stearoyl-1-acylglycerol-3-phosphate O-acyltransferase | 1-octadecanoyl-sn-glycerol 3-phosphate + Stearoyl-CoA (n-C18:0CoA) -> CoA + 1,2-dioctadecanoyl-sn-glycerol 3-phosphate | cytosol | 2.3.1.51 | F461_RS0113625 or F461_RS0106330 or F461_RS18770 | -
CDP-diacylglycerol synthetase (n-C18:0) | CTP + H+ + 1,2-dioctadecanoyl-sn-glycerol 3-phosphate -> CDP-1,2-dioctadecanoylglycerol + Diphosphate | cytosol | 2.7.7.41 | F461_RS0106390 | -
Phosphatidylglycerol synthase (n-C18:0) | CDP-1,2-dioctadecanoylglycerol + Glycerol 3-phosphate -> CMP + H+ + Phosphatidylglycerophosphate (dioctadecanoyl, n-C18:0) | cytosol | 2.7.8.5 | F461_RS0113960 | -
phosphatidylglycerol phosphate phosphatase (n-C18:0) | H2O + Phosphatidylglycerophosphate (dioctadecanoyl, n-C18:0) -> Phosphatidylglycerol (dioctadecanoyl, n-C18:0) + phosphate | cytosol | 3.1.3.27 | F461_RS0102605 | -
Phosphatidylserine syntase (n-C18:0) | CDP-1,2-dioctadecanoylglycerol + L-serine -> CMP + H+ + phosphatidylserine (dioctadecanoyl, n-C18:0) | cytosol | 2.7.8.8 | F461_RS0109085 | -
Phosphatidylserine decarboxylase (n-C18:0) | H+ + phosphatidylserine (dioctadecanoyl, n-C18:0) -> CO2 + phosphatidylethanolamine (dioctadecanoyl, n-C18:0) | cytosol | 4.1.1.65 | F461_RS0109090 | -
1-octadecanoyl-sn-glycerol 3-phosphate O-acyltransferase (n-C18:0) | 1-octadecanoyl-sn-glycerol 3-phosphate + Octadecanoyl-ACP (n-C18:0ACP) -> acyl carrier protein + 1,2-dioctadecanoyl-sn-glycerol 3-phosphate | cytosol | 2.3.1.51 | F461_RS18770 or F461_RS0106330 or F461_RS0113625 | -
glycerol-3-phosphate acyltransferase (C18:1) | Glycerol 3-phosphate + cis-octadec-11-enoyl-[acyl-carrier protein] (n-C18:1) -> 1-octadec-11-enoyl-sn-glycerol 3-phosphate + acyl carrier protein | cytosol | 2.3.1.15 | F461_RS0109510 and F461_RS0111285 | -
1-octadec-7-enoyl-sn-glycerol 3-phosphate O-acyltransferase (n-C18:1) | 1-octadec-11-enoyl-sn-glycerol 3-phosphate + cis-octadec-11-enoyl-[acyl-carrier protein] (n-C18:1) -> acyl carrier protein + 1,2-dioctadec-11-enoyl-sn-glycerol 3-phosphate | cytosol | 2.3.1.51 | F461_RS18770 or F461_RS0106330 or F461_RS0113625 | -
CDP-diacylglycerol synthetase (n-C18:1) | CTP + H+ + 1,2-dioctadec-11-enoyl-sn-glycerol 3-phosphate -> CDP-1,2-dioctadec-11-enoylglycerol + Diphosphate | cytosol | 2.7.7.41 | F461_RS0106390 | -
Phosphatidylglycerol synthase (n-C18:1) | CDP-1,2-dioctadec-11-enoylglycerol + Glycerol 3-phosphate -> CMP + H+ + Phosphatidylglycerophosphate (dioctadec-11-enoyl, n-C18:1) | cytosol | 2.7.8.5 | F461_RS0113960 | -
phosphatidylglycerol phosphate phosphatase (n-C18:1) | H2O + Phosphatidylglycerophosphate (dioctadec-11-enoyl, n-C18:1) -> Phosphatidylglycerol (dioctadec-11-enoyl, n-C18:1) + phosphate | cytosol | 3.1.3.27 | F461_RS0102605 | -
Phosphatidylserine syntase (n-C18:1) | CDP-1,2-dioctadec-11-enoylglycerol + L-serine -> CMP + H+ + phosphatidylserine (dioctadec-11-enoyl, n-C18:1) | cytosol | 2.7.8.8 | F461_RS0109085 | -
Phosphatidylserine decarboxylase (n-C18:1) | H+ + phosphatidylserine (dioctadec-11-enoyl, n-C18:1) -> CO2 + phosphatidylethanolamine (dioctadec-11-enoyl, n-C18:1) | cytosol | 4.1.1.65 | F461_RS0109090 | -
anteisopentadecanoyl-glycerol-3-phosphate O-acyltransferase | fa4coa,Anteiso-C15:0 CoA Anteisopentadecanoyl-CoA + Glycerol 3-phosphate + H+ -> 1-anteisopentadecanoyl-sn-glycerol 3-phosphate (12-methyl-tetradecanoyl, anteiso-C15) + CoA | cytosol | 2.3.1.15 | F461_RS0109510 and F461_RS0111285 | -
anteisopentadecanoyl-1-acylglycerol-3-phosphate O-acyltransferase | 1-anteisopentadecanoyl-sn-glycerol 3-phosphate (12-methyl-tetradecanoyl, anteiso-C15) + fa4coa,Anteiso-C15:0 CoA Anteisopentadecanoyl-CoA -> CoA + H+ + 1,2-dianteisopentadecanoyl-sn-glycerol 3-phosphate (12-methyl-tetradecanoyl, anteiso-C15) | cytosol | 2.3.1.51 | F461_RS18770 or F461_RS0106330 or F461_RS0113625 | -
anteisopentadecanoyl-phosphatidate cytidylyltransferase | CTP + H+ + 1,2-dianteisopentadecanoyl-sn-glycerol 3-phosphate (12-methyl-tetradecanoyl, anteiso-C15) -> CDP-1,2-dianteisopentadecanoylglycerol (12-methyl-tetradecanoyl, anteiso-C15) + Diphosphate | cytosol | 2.7.7.41 | F461_RS0106390 | -
anteisopentadecanoyl-CDPdiacylglycerolsn-glycerol-3-phosphate 3-phosphatidyltransferase | CDP-1,2-dianteisopentadecanoylglycerol (12-methyl-tetradecanoyl, anteiso-C15) + Glycerol 3-phosphate -> CMP + H+ + Phosphatidylglycerophosphate (12-methyl-tetradecanoyl, anteiso-C15) | cytosol | 2.7.8.5 | F461_RS0113960 | -
anteisopentadecanoyl-Phosphatidylglycerophosphate phosphohydrolase | H2O + Phosphatidylglycerophosphate (12-methyl-tetradecanoyl, anteiso-C15) -> Phosphatidylglycerol (12-methyl-tetradecanoyl, anteiso-C15) + phosphate | cytosol | 3.1.3.27 | F461_RS0102605 | -
anteisopentadecanoyl-CDPdiacylglycerol-serine O-phosphatidyltransferase | CDP-1,2-dianteisopentadecanoylglycerol (12-methyl-tetradecanoyl, anteiso-C15) + L-serine -> CMP + H+ + Phosphatidylserine (12-methyl-tetradecanoyl, anteiso-C15) | cytosol | 2.7.8.8 | F461_RS0109085 | -
anteisopentadecanoyl-phosphatidylserine decarboxylase | H+ + Phosphatidylserine (12-methyl-tetradecanoyl, anteiso-C15) -> CO2 + Phosphatidylethanolamine (12-methyl-tetradecanoyl, anteiso-C15) | cytosol | 4.1.1.65 | F461_RS0109090 | -
anteisoheptadecanoyl-glycerol-3-phosphate O-acyltransferase | fa12coa,Anteiso-C17:0 CoA Anteisoheptadecanoyl-CoA + Glycerol 3-phosphate -> 1-anteisoheptadecanoyl-sn-glycerol 3-phosphate (14-methyl-hexadecanoyl, anteiso-C17) + CoA | cytosol | 2.3.1.15 | F461_RS0109510 and F461_RS0111285 | -
anteisoheptadecanoyl-1-acylglycerol-3-phosphate O-acyltransferase | 1-anteisoheptadecanoyl-sn-glycerol 3-phosphate (14-methyl-hexadecanoyl, anteiso-C17) + fa12coa,Anteiso-C17:0 CoA Anteisoheptadecanoyl-CoA -> CoA + 1,2-dianteisoheptadecanoyl-sn-glycerol 3-phosphate (14-methyl-hexadecanoyl, anteiso-C17) | cytosol | 2.3.1.51 | F461_RS0106330 or F461_RS0113625 or F461_RS18770 | -
anteisoheptadecanoyl-phosphatidate cytidylyltransferase | CTP + H+ + 1,2-dianteisoheptadecanoyl-sn-glycerol 3-phosphate (14-methyl-hexadecanoyl, anteiso-C17) -> CDP-1,2-dianteisoheptadecanoylglycerol (14-methyl-hexadecanoyl, anteiso-C17) + Diphosphate | cytosol | 2.7.7.41 | F461_RS0106390 | -
anteisoheptadecanoyl-CDPdiacylglycerolsn-glycerol-3-phosphate 3-phosphatidyltransferase | CDP-1,2-dianteisoheptadecanoylglycerol (14-methyl-hexadecanoyl, anteiso-C17) + Glycerol 3-phosphate -> CMP + H+ + Phosphatidylglycerophosphate (14-methyl-hexadecanoyl, anteiso-C17) | cytosol | 2.7.8.5 | F461_RS0113960 | -
anteisoheptadecanoyl-Phosphatidylglycerophosphate phosphohydrolase | H2O + Phosphatidylglycerophosphate (14-methyl-hexadecanoyl, anteiso-C17) -> Phosphatidylglycerol (14-methyl-hexadecanoyl, anteiso-C17) + phosphate | cytosol | 3.1.3.27 | F461_RS0102605 | -
anteisoheptadecanoyl-CDPdiacylglycerol-serine O-phosphatidyltransferase | CDP-1,2-dianteisoheptadecanoylglycerol (14-methyl-hexadecanoyl, anteiso-C17) + L-serine -> CMP + H+ + Phosphatidylserine (14-methyl-hexadecanoyl, anteiso-C17) | cytosol | 2.7.8.8 | F461_RS0109085 | -
anteisoheptadecanoyl-phosphatidylserine decarboxylase | H+ + Phosphatidylserine (14-methyl-hexadecanoyl, anteiso-C17) -> CO2 + Phosphatidylethanolamine (14-methyl-hexadecanoyl, anteiso-C17) | cytosol | 4.1.1.65 | F461_RS0109090 | -
isotetradecanoyl-glycerol-3-phosphate O-acyltransferase | Glycerol 3-phosphate + H+ + fa1coa,Iso-C14:0 CoA Isotetradecanoyl-CoA -> 1-isotetradecanoyl-sn-glycerol 3-phosphate (12-methyl-tridecanoyl, iso-C14) + CoA | cytosol | 2.3.1.15 | F461_RS0111285 and F461_RS0109510 | -
isotetradecanoyl-1-acylglycerol-3-phosphate O-acyltransferase | 1-isotetradecanoyl-sn-glycerol 3-phosphate (12-methyl-tridecanoyl, iso-C14) + fa1coa,Iso-C14:0 CoA Isotetradecanoyl-CoA -> CoA + H+ + 1,2-diisotetradecanoyl-sn-glycerol 3-phosphate (12-methyl-tridecanoyl, iso-C14) | cytosol | 2.3.1.51 | F461_RS0106330 or F461_RS0113625 or F461_RS18770 | -
isotetradecanoyl-phosphatidate cytidylyltransferase | CTP + H+ + 1,2-diisotetradecanoyl-sn-glycerol 3-phosphate (12-methyl-tridecanoyl, iso-C14) -> CDP-1,2-diisotetradecanoylglycerol (12-methyl-tridecanoyl, iso-C14) + Diphosphate | cytosol | 2.7.7.41 | F461_RS0106390 | -
isotetradecanoyl-CDPdiacylglycerolsn-glycerol-3-phosphate 3-phosphatidyltransferase | CDP-1,2-diisotetradecanoylglycerol (12-methyl-tridecanoyl, iso-C14) + Glycerol 3-phosphate -> CMP + H+ + Phosphatidylglycerophosphate (12-methyltridecanoyl, iso-C14) | cytosol | 2.7.8.5 | F461_RS0113960 | -
isotetradecanoyl-Phosphatidylglycerophosphate phosphohydrolase | H2O + Phosphatidylglycerophosphate (12-methyltridecanoyl, iso-C14) -> Phosphatidylglycerol (12-methyltridecanoyl, iso-C14) + phosphate | cytosol | 3.1.3.27 | F461_RS0102605 | -
isotetradecanoyl-CDPdiacylglycerol-serine O-phosphatidyltransferase | CDP-1,2-diisotetradecanoylglycerol (12-methyl-tridecanoyl, iso-C14) + L-serine -> CMP + H+ + Phosphatidylserine (12-methyl-tridecanoyl, iso-C14) | cytosol | 2.7.8.8 | F461_RS0109085 | -
isotetradecanoyl-phosphatidylserine decarboxylase | H+ + Phosphatidylserine (12-methyl-tridecanoyl, iso-C14) -> CO2 + Phosphatidylethanolamine (12-methyl-tridecanoyl, iso-C14) | cytosol | 4.1.1.65 | F461_RS0109090 | -
isopentadecanoyl-glycerol-3-phosphate O-acyltransferase | Glycerol 3-phosphate + H+ + fa3coa,Iso-C15:0 CoA Isopentadecanoyl-CoA -> 1-isopentadecanoyl-sn-glycerol 3-phosphate (13-methyl-tetradecanoyl, iso-C15) + CoA | cytosol | 2.3.1.15 | F461_RS0111285 and F461_RS0109510 | -
isopentadecanoyl-1-acylglycerol-3-phosphate O-acyltransferase | 1-isopentadecanoyl-sn-glycerol 3-phosphate (13-methyl-tetradecanoyl, iso-C15) + fa3coa,Iso-C15:0 CoA Isopentadecanoyl-CoA -> CoA + H+ + 1,2-diisopentadecanoyl-sn-glycerol 3-phosphate (13-methyl-tetradecanoyl, iso-C15) | cytosol | 2.3.1.51 | F461_RS18770 or F461_RS0106330 or F461_RS0113625 | -
isopentadecanoyl-phosphatidate cytidylyltransferase | CTP + H+ + 1,2-diisopentadecanoyl-sn-glycerol 3-phosphate (13-methyl-tetradecanoyl, iso-C15) -> CDP-1,2-diisopentadecanoylglycerol (13-methyl-tetradecanoyl, iso-C15) + Diphosphate | cytosol | 2.7.7.41 | F461_RS0106390 | -
isopentadecanoyl-CDPdiacylglycerolsn-glycerol-3-phosphate 3-phosphatidyltransferase | CDP-1,2-diisopentadecanoylglycerol (13-methyl-tetradecanoyl, iso-C15) + Glycerol 3-phosphate -> CMP + H+ + Phosphatidylglycerophosphate (13-methyltetradecanoyl, iso-C15) | cytosol | 2.7.8.5 | F461_RS0113960 | -
isopentadecanoyl-Phosphatidylglycerophosphate phosphohydrolase | H2O + Phosphatidylglycerophosphate (13-methyltetradecanoyl, iso-C15) -> Phosphatidylglycerol (13-methyltetradecanoyl, iso-C15) + phosphate | cytosol | 3.1.3.27 | F461_RS0102605 | -
isopentadecanoyl-CDPdiacylglycerol-serine O-phosphatidyltransferase | CDP-1,2-diisopentadecanoylglycerol (13-methyl-tetradecanoyl, iso-C15) + L-serine -> CMP + H+ + Phosphatidylserine (13-methyl-tetradecanoyl, iso-C15) | cytosol | 2.7.8.8 | F461_RS0109085 | -
isopentadecanoyl-phosphatidylserine decarboxylase | H+ + Phosphatidylserine (13-methyl-tetradecanoyl, iso-C15) -> CO2 + Phosphatidylethanolamine (13-methyl-tetradecanoyl, iso-C15) | cytosol | 4.1.1.65 | F461_RS0109090 | -
isohexadecanoyl-glycerol-3-phosphate O-acyltransferase | Glycerol 3-phosphate + H+ + fa6coa,Iso-C16:0 CoA Isohexadecanoyl-CoA -> 1-isohexadecanoyl-sn-glycerol 3-phosphate (14-methyl-pentadecanoyl, iso-C16) + CoA | cytosol | 2.3.1.15 | F461_RS0111285 and F461_RS0109510 | -
isohexadecanoyl-1-acylglycerol-3-phosphate O-acyltransferase | 1-isohexadecanoyl-sn-glycerol 3-phosphate (14-methyl-pentadecanoyl, iso-C16) + fa6coa,Iso-C16:0 CoA Isohexadecanoyl-CoA -> CoA + H+ + 1,2-diisohexadecanoyl-sn-glycerol 3-phosphate (14-methyl-pentadecanoyl, iso-C16) | cytosol | 2.3.1.51 | F461_RS0113625 or F461_RS0106330 or F461_RS18770 | -
isohexadecanoyl-phosphatidate cytidylyltransferase | CTP + H+ + 1,2-diisohexadecanoyl-sn-glycerol 3-phosphate (14-methyl-pentadecanoyl, iso-C16) -> CDP-1,2-diisohexadecanoylglycerol (14-methyl-pentadecanoyl, iso-C16) + Diphosphate | cytosol | 2.7.7.41 | F461_RS0106390 | -
isohexadecanoyl-CDPdiacylglycerolsn-glycerol-3-phosphate 3-phosphatidyltransferase | CDP-1,2-diisohexadecanoylglycerol (14-methyl-pentadecanoyl, iso-C16) + Glycerol 3-phosphate -> CMP + H+ + Phosphatidylglycerophosphate (14-methylpentadecanoyl, iso-C16) | cytosol | 2.7.8.5 | F461_RS0113960 | -
isohexadecanoyl-Phosphatidylglycerophosphate phosphohydrolase | H2O + Phosphatidylglycerophosphate (14-methylpentadecanoyl, iso-C16) -> Phosphatidylglycerol (14-methylpentadecanoyl, iso-C16) + phosphate | cytosol | 3.1.3.27 | F461_RS0102605 | -
isohexadecanoyl-CDPdiacylglycerol-serine O-phosphatidyltransferase | CDP-1,2-diisohexadecanoylglycerol (14-methyl-pentadecanoyl, iso-C16) + L-serine -> CMP + H+ + Phosphatidylserine (14-methyl-pentadecanoyl, iso-C16) | cytosol | 2.7.8.8 | F461_RS0109085 | -
isohexadecanoyl-phosphatidylserine decarboxylase | H+ + Phosphatidylserine (14-methyl-pentadecanoyl, iso-C16) -> CO2 + Phosphatidylethanolamine (14-methyl-pentadecanoyl, iso-C16) | cytosol | 4.1.1.65 | F461_RS0109090 | -
isoheptadecanoyl-glycerol-3-phosphate O-acyltransferase | Glycerol 3-phosphate + fa11coa, Iso-C17:0 CoA Isoheptadecanoyl-CoA -> 1-isoheptadecanoyl-sn-glycerol 3-phosphate (15-methyl-hexadecanoyl, iso-C17) + CoA | cytosol | 2.3.1.15 | F461_RS0111285 and F461_RS0109510 | -
isoheptadecanoyl-1-acylglycerol-3-phosphate O-acyltransferase | 1-isoheptadecanoyl-sn-glycerol 3-phosphate (15-methyl-hexadecanoyl, iso-C17) + fa11coa, Iso-C17:0 CoA Isoheptadecanoyl-CoA -> CoA + 1,2-diisoheptadecanoyl-sn-glycerol 3-phosphate (15-methyl-hexadecanoyl, iso-C17) | cytosol | 2.3.1.51 | F461_RS0113625 or F461_RS0106330 or F461_RS18770 | -
isoheptadecanoyl-phosphatidate cytidylyltransferase | CTP + H+ + 1,2-diisoheptadecanoyl-sn-glycerol 3-phosphate (15-methyl-hexadecanoyl, iso-C17) -> CDP-1,2-diisoheptadecanoylglycerol (15-methyl-hexadecanoyl, iso-C17) + Diphosphate | cytosol | 2.7.7.41 | F461_RS0106390 | -
isoheptadecanoyl-CDPdiacylglycerolsn-glycerol-3-phosphate 3-phosphatidyltransferase | CDP-1,2-diisoheptadecanoylglycerol (15-methyl-hexadecanoyl, iso-C17) + Glycerol 3-phosphate -> CMP + H+ + Phosphatidylglycerophosphate (15-methyl-hexadecanoyl, iso-C17) | cytosol | 2.7.8.5 | F461_RS0113960 | -
isoheptadecanoyl-Phosphatidylglycerophosphate phosphohydrolase | H2O + Phosphatidylglycerophosphate (15-methyl-hexadecanoyl, iso-C17) -> Phosphatidylglycerol (15-methyl-hexadecanoyl, iso-C17) + phosphate | cytosol | 3.1.3.27 | F461_RS0102605 | -
isoheptadecanoyl-CDPdiacylglycerol-serine O-phosphatidyltransferase | CDP-1,2-diisoheptadecanoylglycerol (15-methyl-hexadecanoyl, iso-C17) + L-serine -> CMP + H+ + Phosphatidylserine (15-methyl-hexadecanoyl, iso-C17) | cytosol | 2.7.8.8 | F461_RS0109085 | -
isoheptadecanoyl-phosphatidylserine decarboxylase | H+ + Phosphatidylserine (15-methyl-hexadecanoyl, iso-C17) -> CO2 + Phosphatidylethanolamine (15-methyl-hexadecanoyl, iso-C17) | cytosol | 4.1.1.65 | F461_RS0109090 | -
Glycerol-3-Phosphate Dehydrogenase (NAD) | Glycerol 3-phosphate + NAD+ <-> Dihydroxyacetone phosphate + H+ + NADH | cytosol | 1.1.1.94 | F461_RS0109865 | -
Alkaline Phosphatase | Dihydroxyacetone phosphate + H2O -> glycerone + phosphate | cytosol | 3.1.3.1 | F461_RS0102970 or F461_RS0112330 | -
glycerol-3-phosphate dehydrogenase (NADP) | Glycerol 3-phosphate + NADP+ -> Dihydroxyacetone phosphate + H+ + NADPH | cytosol | 1.1.1.94 | F461_RS0109865 | -
glycerol-3-phosphate dehydrogenase (ubiquinone-8) | Glycerol 3-phosphate + Ubiquinone-8 -> Dihydroxyacetone phosphate + Ubiquinol-8 | cytosol | 1.1.99.5 | F461_RS0107055 or (F461_RS0112645 and F461_RS0112650) | -
glycerol-3-phosphate dehydrogenase (menaquinone-8) | Glycerol 3-phosphate + Menaquinone 8 -> Dihydroxyacetone phosphate + Menaquinol 8 | cytosol | 1.1.99.5 | F461_RS0107055 or (F461_RS0112645 and F461_RS0112650) | -
glycerol-3-phosphate dehydrogenase (demethylmenaquinone-8) | 2-Demethylmenaquinone 8 + Glycerol 3-phosphate -> 2-Demethylmenaquinol 8 + Dihydroxyacetone phosphate | cytosol | 1.1.99.5 | F461_RS0107055 or (F461_RS0112645 and F461_RS0112650) | -
glycerol 3 phosphate dehydrogenase FAD irreversible | FAD + Glycerol 3-phosphate -> Dihydroxyacetone phosphate + FADH2 | cytosol | - | F461_RS0112650 or F461_RS0107055 or F461_RS0112645 | -
Phosphatidylserine syntase (n-C14:0) | CDP-1,2-ditetradecanoylglycerol + L-serine -> CMP + H+ + phosphatidylserine (ditetradecanoyl, n-C14:0) | cytosol | 2.7.8.8 | F461_RS0109085 | -
Phosphatidylserine decarboxylase (n-C14:0) | H+ + phosphatidylserine (ditetradecanoyl, n-C14:0) -> CO2 + phosphatidylethanolamine (ditetradecanoyl, n-C14:0) | cytosol | 4.1.1.65 | F461_RS0109090 | -
6-carboxyhexanoate-CoA ligase | ATP + CoA + Pimelate -> AMP + Pimeloyl-CoA + Diphosphate | cytosol | 6.2.1.14 | - | -
Glycerophosphodiester Phosphodiesterase (Glycerophosphocholine) | sn-Glycero-3-phosphocholine + H2O -> Choline + Glycerol 3-phosphate + H+ | cytosol | 3.1.4.2, 3.1.4.46 | F461_RS17250 or F461_RS0107695 | -
Glycerophosphodiester phosphodiesterase (Glycerophosphoethanolamine) | sn-Glycero-3-phosphoethanolamine + H2O -> Ethanolamine + Glycerol 3-phosphate + H+ | cytosol | 3.1.4.46 | F461_RS17250 or F461_RS0107695 | -
Glycerophosphodiester phosphodiesterase (Glycerophosphoglycerol) | Glycerophosphoglycerol + H2O -> Glycerol 3-phosphate + Glycerol + H+ | cytosol | 3.1.4.46 | F461_RS17250 or F461_RS0107695 | -

Subsystem: Glycerophospholipid metabolism